A6IFF8
Organism: Rattus norvegicus (translated from human by orthology)
Identifier: A6IFF8

Regulation collected from pathway and interaction resources:
1. Stk11 (Serine/threonine-protein kinase STK11) activates A6IFF8 [BEL-Large-Corpus, PhosphoNetworks, PhosphoSite, REACH, RLIMS-P, SIGNOR, Sparser, dbPTM, iPTMnet, phosphoELM; PMID 14976552, 16488889, 21317932, 29566768, 19369195, 20354225]
2. Akt1 (RAC-alpha serine/threonine-protein kinase) activates A6IFF8 [InnateDB, PhosphoSite, SIGNOR, SPIKE, dbPTM, iPTMnet, phosphoELM; PMID 12409306, 15060171, 12919958]
3. Plk1 acts on A6IFF8 [PhosphoSite, REACH, RLIMS-P, iPTMnet; PMID 24785407]
4. Signalling regulators without a cited paper, each acts on A6IFF8: Cdk1 [PhosphoSite]; Pdk1 [PhosphoSite, phosphoELM]
5. Signalling regulators without a cited paper, each activates A6IFF8: Csnk2a1, Prkcq [PhosphoNetworks, Wang]; Stk38l [PhosphoSite, Wang, iPTMnet, phosphoELM]
6. A0A0G2JSI8 regulates transcription of A6IFF8 [HTRIdb; PMID 20610535]
7. Binding partners, no direction known: Prkar1a [HINT, SPIKE; PMID 17353931, 32707033, 17145710]; Usp9x [HINT, SPIKE; PMID 18254724, 32707033, 16306228, 17145710]